Eif6
Organism: Rattus norvegicus (translated from human by orthology)
Evidence: text mining, prediction, high-throughput screens or automatic expansion of pathway diagrams; not curated as such by hand
Identifier: Q3KRD8
Protein name: Eukaryotic translation initiation factor 6

Text-mined or predicted regulation:
Transcription factors without a cited paper, each regulates transcription of Eif6: A6KIC0, Tgif2 [ReMap, DoRothEA confidence D]; Esr1, Tfap2c [PAZAR, DoRothEA confidence D]; Hnf4a, Hnf4g, Maff, Myc, Sp2, Tcf12 [ENCODE-proximal]
Phosphorylation at Ser87 by Prkca [PhosphoNetworks]
Phosphorylation at Ser235 by A0A0G2JZE6 [REACH; PMID 34016142]